One subsystem of AGORA2 Acinetobacter pittii IEC338SC, a genome-scale metabolic model of Acinetobacter pittii IEC338SC, version 2.01: 29 reactions and 26 genes.

- 3-hydroxycinnamic acid + H+ + NADH + O2 -> 2,3-dihydroxicinnamic acid + H2O + NAD+ in the cytosol. 3-hydroxycinnamate hydroxylase (EC 1.14.13.-), encoded by Acinetobacter_pittii_IEC338SC__.RAST.CDS.2419.
- 2,3-dihydroxicinnamic acid + O2 -> H+ + 2-hydroxy-6-ketononatrienedioate in the cytosol. 2,3-dihydroxycinnamate 1,2-dioxygenase (EC 1.13.11.16), encoded by Acinetobacter_pittii_IEC338SC__.RAST.CDS.2425.
- 3-(3-hydroxy-phenyl)propionate + H+ + NADH + O2 -> 3-(2,3-Dihydroxyphenyl)propanoate + H2O + NAD+ in the cytosol. 3-(3-hydroxy-phenyl)propionate hydroxylase (EC 1.14.13.-), encoded by Acinetobacter_pittii_IEC338SC__.RAST.CDS.2419.
- 3-(2,3-Dihydroxyphenyl)propanoate + O2 -> H+ + 2-Hydroxy-6-oxonona-2,4-diene-1,9-dioate in the cytosol. 2,3-dihydroxypheylpropionate 1,2-dioxygenase (EC 1.13.11.16), encoded by Acinetobacter_pittii_IEC338SC__.RAST.CDS.2425.
- trans-Cinnamate + H+ + NADH + O2 -> cis-3-(3-carboxyethenyl)-3,5-cyclohexadiene-1,2-diol + NAD+ in the cytosol. Cinnamate dioxygenase (EC 1.14.12.19, 1.14.12.-), encoded by Acinetobacter_pittii_IEC338SC__.RAST.CDS.2429 or Acinetobacter_pittii_IEC338SC__.RAST.CDS.2428.
- cis-3-(3-carboxyethenyl)-3,5-cyclohexadiene-1,2-diol + NAD+ -> 2,3-dihydroxicinnamic acid + H+ + NADH in the cytosol. 2,3-dihydroxycinnamate dehydrogenase (EC 1.3.1.87), encoded by Acinetobacter_pittii_IEC338SC__.RAST.CDS.2426.
- D-Erythrose 4-phosphate + H2O + Phosphoenolpyruvate -> 2-Dehydro-3-deoxy-D-arabino-heptonate 7-phosphate + phosphate in the cytosol. 3-deoxy-D-arabino-heptulosonate 7-phosphate synthetase (EC 4.1.2.15), encoded by (Acinetobacter_pittii_IEC338SC__.RAST.CDS.2161 or Acinetobacter_pittii_IEC338SC__.RAST.CDS.2502) and unknown genes.
- 2-Dehydro-3-deoxy-D-arabino-heptonate 7-phosphate -> 3-Dehydroquinate + phosphate in the cytosol. 3-dehydroquinate synthase (EC 4.2.3.4), encoded by Acinetobacter_pittii_IEC338SC__.RAST.CDS.292.
- 3-Dehydroquinate -> 3-Dehydroshikimate + H2O in the cytosol. 3-dehydroquinate dehydratase, irreversible (EC 4.2.1.10), encoded by Acinetobacter_pittii_IEC338SC__.RAST.CDS.2474 or Acinetobacter_pittii_IEC338SC__.RAST.CDS.2628.
- 3-Dehydroshikimate -> Protocatechuate + H2O in the cytosol. 3-Dehydroshikimate hydro-lyase (EC 4.2.1.118), encoded by Acinetobacter_pittii_IEC338SC__.RAST.CDS.2473.
- 3-Dehydroshikimate + H+ + NADPH <-> NADP+ + Shikimate in the cytosol. shikimate dehydrogenase (EC 1.1.1.25), encoded by Acinetobacter_pittii_IEC338SC__.RAST.CDS.373.
- ATP + Shikimate -> ADP + H+ + Shikimate 5-phosphate in the cytosol. shikimate kinase (EC 2.7.1.71), encoded by Acinetobacter_pittii_IEC338SC__.RAST.CDS.291.
- Phosphoenolpyruvate + Shikimate 5-phosphate <-> 5-O-(1-Carboxyvinyl)-3-phosphoshikimate + phosphate in the cytosol. 3-phosphoshikimate 1-carboxyvinyltransferase (EC 2.5.1.19), encoded by Acinetobacter_pittii_IEC338SC__.RAST.CDS.2948.
- 5-O-(1-Carboxyvinyl)-3-phosphoshikimate -> chorismate + phosphate in the cytosol. chorismate synthase (EC 4.2.3.5), encoded by Acinetobacter_pittii_IEC338SC__.RAST.CDS.2192.
- chorismate -> Prephenate in the cytosol. chorismate mutase (EC 5.4.99.5), encoded by Acinetobacter_pittii_IEC338SC__.RAST.CDS.2758.
- L-Arogenate + Oxaloacetate <-> L-aspartate + Prephenate in the cytosol. L-arogenate:2-oxoglutarate aminotransferase (EC 2.6.1.57), encoded by Acinetobacter_pittii_IEC338SC__.RAST.CDS.528.
- H+ + Prephenate -> CO2 + H2O + keto-phenylpyruvate in the cytosol. prephenate dehydratase (EC 4.2.1.51), encoded by Acinetobacter_pittii_IEC338SC__.RAST.CDS.2949.
- 2-Oxoglutarate + L-phenylalanine <-> L-glutamate + keto-phenylpyruvate in the cytosol. Phenylalanine Transaminase (EC 2.6.1.1, 2.6.1.42, 2.6.1.5, 2.6.1.57, 2.6.1.58, 2.6.1.9), encoded by Acinetobacter_pittii_IEC338SC__.RAST.CDS.528 or (Acinetobacter_pittii_IEC338SC__.RAST.CDS.1071 and unknown gene).
- O2 + keto-phenylpyruvate -> 2-Hydroxyphenylacetate + CO2 in the cytosol. Phenylpyruvate:Oxygen Oxidoreductase (Hydroxylating, Decarboxylating) (EC 1.13.11.27), encoded by Acinetobacter_pittii_IEC338SC__.RAST.CDS.61.
- H+ + Melilotate + NADH + O2 -> 3-(2,3-Dihydroxyphenyl)propanoate + H2O + NAD+ in the cytosol. Melilotate 3-monooxygenase (EC 1.14.13.4), encoded by Acinetobacter_pittii_IEC338SC__.RAST.CDS.2419.
- H2O + 2-Oxopent-4-enoate -> 4-Hydroxy-2-oxopentanoate in the cytosol. 2-oxopent-4-enoate hydratase (EC 4.2.1.80), encoded by Acinetobacter_pittii_IEC338SC__.RAST.CDS.2435.
- 4-Hydroxy-2-oxopentanoate -> Acetaldehyde + Pyruvate in the cytosol. 4-hydroxy-2-oxopentanoate aldolase (EC 4.1.3.39), encoded by Acinetobacter_pittii_IEC338SC__.RAST.CDS.2433.
- H+ + NADH + O2 + Phenylpropanoate -> cis-3-(3-carboxyethyl)-3,5-cyclohexadiene-1,2-diol + NAD+ in the cytosol. Phenylpropanoate Dioxygenase (EC 1.14.12.19), encoded by Acinetobacter_pittii_IEC338SC__.RAST.CDS.2429 or Acinetobacter_pittii_IEC338SC__.RAST.CDS.2428 or (Acinetobacter_pittii_IEC338SC__.RAST.CDS.2427 and unknown gene).
- cis-3-(3-carboxyethyl)-3,5-cyclohexadiene-1,2-diol + NAD+ -> 3-(2,3-Dihydroxyphenyl)propanoate + H+ + NADH in the cytosol. 2,3-dihydroxyphenylpropionate dehydrogenase (EC 1.3.1.87), encoded by Acinetobacter_pittii_IEC338SC__.RAST.CDS.2426.
- Pyrroloquinoline-quinone + Quinate -> 3-Dehydroquinate + Reduced pyrroloquinoline-quinone in the cytosol. Quinate:pyrroloquinoline-quinone 5-oxidoreductase (EC 1.1.99.25), encoded by Acinetobacter_pittii_IEC338SC__.RAST.CDS.2471.
- H2O + NAD+ + phenylacetaldehyde -> 2 H+ + NADH + phenylacetate in the cytosol. Phenylacetaldehyde:NAD+ Oxidoreductase Phenylalanine Metabolism Styrene Degradation (EC 1.2.1.5), encoded by Acinetobacter_pittii_IEC338SC__.RAST.CDS.2445.
- ATP + CoA + phenylacetate -> AMP + phenylacetyl-CoA(4-) + Diphosphate in the cytosol. Phenylacetate Coenzyme A Ligase (EC 6.2.1.30), encoded by Acinetobacter_pittii_IEC338SC__.RAST.CDS.1838.
- H2O + O2 + phenylacetyl-CoA(4-) -> cis-dihydrodiol derivative of phenylacetyl-CoA in the cytosol. predicted multicomponent oxygenase/reductase subunit for phenylacetic acid degradation (EC 1.14.13.149), no gene assigned.
- CoA + cis-dihydrodiol derivative of phenylacetyl-CoA + H2O -> Acetyl-CoA + 3-hydroxyadipyl-CoA in the cytosol. Beta-ketoadipyl-CoA thiolase (EC 2.3.1.16), no gene assigned.

Genes: Acinetobacter_pittii_IEC338SC__.RAST.CDS.2419, Acinetobacter_pittii_IEC338SC__.RAST.CDS.2758, Acinetobacter_pittii_IEC338SC__.RAST.CDS.2192, Acinetobacter_pittii_IEC338SC__.RAST.CDS.2429, Acinetobacter_pittii_IEC338SC__.RAST.CDS.2428, Acinetobacter_pittii_IEC338SC__.RAST.CDS.2161, Acinetobacter_pittii_IEC338SC__.RAST.CDS.2502, Acinetobacter_pittii_IEC338SC__.RAST.CDS.2426, Acinetobacter_pittii_IEC338SC__.RAST.CDS.2425, Acinetobacter_pittii_IEC338SC__.RAST.CDS.292, Acinetobacter_pittii_IEC338SC__.RAST.CDS.2474, Acinetobacter_pittii_IEC338SC__.RAST.CDS.2628, Acinetobacter_pittii_IEC338SC__.RAST.CDS.2473, Acinetobacter_pittii_IEC338SC__.RAST.CDS.2433, Acinetobacter_pittii_IEC338SC__.RAST.CDS.528, Acinetobacter_pittii_IEC338SC__.RAST.CDS.2435, Acinetobacter_pittii_IEC338SC__.RAST.CDS.1838, Acinetobacter_pittii_IEC338SC__.RAST.CDS.1071, Acinetobacter_pittii_IEC338SC__.RAST.CDS.2949, Acinetobacter_pittii_IEC338SC__.RAST.CDS.61, Acinetobacter_pittii_IEC338SC__.RAST.CDS.2427, Acinetobacter_pittii_IEC338SC__.RAST.CDS.2948, Acinetobacter_pittii_IEC338SC__.RAST.CDS.2471, Acinetobacter_pittii_IEC338SC__.RAST.CDS.373, Acinetobacter_pittii_IEC338SC__.RAST.CDS.291, Acinetobacter_pittii_IEC338SC__.RAST.CDS.2445

Subsystem: Phenylalanine metabolism